Organism: Zea mays NC358
Source: MaizeGDB_E2P2_NC358 E2P2 pathway table (computationally predicted pathway/genome database)

Steps:
1. L-aspartate + IMP + GTP => adenylosuccinate + phosphate + GDP + 2 H+ (EC 6.3.4.4)
   enzyme: adenylosuccinate synthase, encoded by Zm00037ab006050, Zm00037ab054420, Zm00037ab081570
2. adenylosuccinate => AMP + fumarate (EC 4.3.2.2)
   enzyme: adenylosuccinate lyase, encoded by Zm00037ab015320, Zm00037ab399370, Zm00037ab419090
3. ATP + AMP <=> 2 ADP (EC 2.7.4.3)
   enzyme: adenylate kinase, encoded by Zm00037ab002450, Zm00037ab066970, Zm00037ab066980, Zm00037ab133920, Zm00037ab159720, Zm00037ab178510, Zm00037ab263760, Zm00037ab264580, Zm00037ab310110, Zm00037ab343380, Zm00037ab381350, Zm00037ab416140, Zm00037ab425700, Zm00037ab438480

Genes (20): Zm00037ab006050, Zm00037ab054420, Zm00037ab081570, Zm00037ab015320, Zm00037ab399370, Zm00037ab419090, Zm00037ab002450, Zm00037ab066970, Zm00037ab066980, Zm00037ab133920, Zm00037ab159720, Zm00037ab178510, Zm00037ab263760, Zm00037ab264580, Zm00037ab310110, Zm00037ab343380, Zm00037ab381350, Zm00037ab416140, Zm00037ab425700, Zm00037ab438480

Pathway name: adenosine ribonucleotides de novo biosynthesis

Identifier: PWY-7219
Pathway class: Purine Riboucleotide De Novo Biosynthesis
Linked pathways: IMP -> Inosine-5'-phosphate Biosynthesis; L-aspartate -> L-aspartate biosynthesis; ADP -> ATP biosynthesis -> adenosine deoxyribonucleotides de novo biosynthesis
Evidence in the reference record: experimental

Summary (from the reference record of this pathway):
The first purine nucleotide that is synthesized de novo is IMP (IMP). IMP is converted to adenylo-succinate by the enzyme adenylosuccinate synthetase, and the later is converted to the first adenosine nucleotide, AMP (AMP), by the action of adenylosuccinate lyase. AMP is phosphorylated to ADP and subsequently to ATP. The first reaction is catalyzed by adenylate kinase. Reactions that convert ADP to ATP are numerous and found in multiple pathways, including fueling pathways such as anaerobic respiration, TCA-cycle based aerobic respiration, fermentation, and glycolysis. However, a major source for this conversion is the ATP synthase complex, which is membrane bound and utilizes the proton gradient across membranes to phosphorylate ADP. This is the reaction depicted in this pathway. ADP can also be converted to the deoxy form. In bacterial systems genetic studies indicate that the majority of de novo purine biosynthetic genes are unlinked but may act as a single unit of regulation controlled by the `purR' repressor protein [PMID 2404765].
